Salicylate biosynthesis

Organism: Selaginella moellendorffii
Source: Plant Reactome R-SMO-1119261; GO: salicylic acid biosynthetic process (GO:0009697)

Inferred computationally, by protein orthology, from the curated rice pathway; names of forms and residue numbers follow that pathway's proteins.

Parent pathway: Secondary metabolism

Steps (the source gives no order):

Step 1: isochorismate synthase, plastid stroma
Reaction: CRSM -> isochorismate
Takes place in: plastid stroma
Catalysed by: Homologues of ICS1, isochorismate synthase activity (EC 5.4.4.2)
Where:
  CRSM = chorismic acid
  isochorismate = isochorismic acid
  Homologues of ICS1 = any of LOC9639812, LOC9648771

Step 2: Phenylalanine ammonia-lyase
Reaction: L-Phe -> NH3 + trans-cinnamate
Takes place in: cytosol
Catalysed by: Homologues of phenylalanine ammonia-lyase (LOC_OS04G43760.1), phenylalanine ammonia-lyase activity (EC 4.3.1.24)
Where:
  L-Phe = L-phenylalanine zwitterion
  trans-cinnamate = trans-cinnamic acid
  Homologues of phenylalanine ammonia-lyase (LOC_OS04G43760.1) = any of PAL3-1, PAL2-2, PAL3-2a, PAL4-2, PAL3-2b, PAL2-1, PAL4-1
Leads on, in another pathway, to: Trans-cinnamate 4-monooxygenase (in Phenylpropanoid biosynthesis, initial reactions)

Participating genes (9): LOC9639812, LOC9648771, PAL2-1, PAL2-2, PAL3-1, PAL3-2a, PAL3-2b, PAL4-1, PAL4-2